Redox homeostasis > controlled reactive oxygen generation > NADPH-oxidase (Rboh)
Citrus clementina, MapMan bin assignment (PLAZA 5.0)

Identifier: 10.1.1
Parent bin: Redox homeostasis > controlled reactive oxygen generation

Genes assigned to this bin (7):
LOC18034953, LOC18054637, LOC18049720, LOC18043748, LOC18050235, LOC18041919, LOC18034434
